# Fatty acid degradation - Methanogenium sp. S4BF
KEGG pathway mesb00071
Organism: Methanogenium sp. S4BF (Prokaryotes > Archaea > Methanobacteriota > Methanogenium)
Projected from a reference pathway through KEGG orthologs, so not all of it need apply to this organism.
Class: Metabolism > Lipid metabolism

Reactions:
3-Oxohexanoyl-CoA <=> Butanoyl-CoA + Acetyl-CoA. Acetyl-CoA + Butanoyl-CoA <=> CoA + 3-Oxohexanoyl-CoA (R01177, EC 2.3.1.9). Catalysed by acetyl-CoA C-acetyltransferase: L1S32_11465.
Acetoacetyl-CoA <=> Acetyl-CoA. 2 Acetyl-CoA <=> CoA + Acetoacetyl-CoA (R00238, EC 2.3.1.9). Catalysed by acetyl-CoA C-acetyltransferase: L1S32_11465.
Hexadecanoic acid <=> Palmitoyl-CoA. ATP + Hexadecanoic acid + CoA <=> AMP + Palmitoyl-CoA + Diphosphate (R01280, EC 6.2.1.3). Catalysed by long-chain-fatty-acid---CoA ligase: L1S32_00750.
Primary alcohol <=> Aldehyde. Primary alcohol + NAD+ <=> Aldehyde + NADH + H+ (R00623, EC 1.1.1.1). Catalysed by alcohol dehydrogenase: L1S32_11790.

Modules complete in this genome:
beta-Oxidation, acyl-CoA synthesis (M00086)
